Galactose metabolism in Streptomyces violaceoruber

Class: Carbohydrate metabolism. Proteins placed by automatic annotation (unreviewed entries).

Member: galactokinase (EC 2.7.1.6). Genes: galK (B1H20_12990, A0A1V0UAQ6)
  alpha-D-galactose + ATP = alpha-D-galactose 1-phosphate + ADP + H(+) [RHEA:13553]
Member: UDP-glucose--hexose-1-phosphate uridylyltransferase (EC 2.7.7.12). Genes: B1H20_13000 (A0A1V0UB59)
  alpha-D-galactose 1-phosphate + UDP-alpha-D-glucose = alpha-D-glucose 1-phosphate + UDP-alpha-D-galactose [RHEA:13989]
Member: UDP-glucose 4-epimerase (EC 5.1.3.2). Genes: B1H20_12995 (A0A1V0UAT9), B1H20_31540 (A0A1V0UK33)
  UDP-alpha-D-glucose = UDP-alpha-D-galactose [RHEA:22168]
